palmitate biosynthesis III

Organism: Zostera marina
Source: ZmarinaCyc enzyme list, placed on PMN pathways by enzyme name (computationally predicted pathway/genome database)

Steps:
1. an acetoacetyl-[acp] + NADPH + H+ => a (3R)-3-hydroxybutanoyl-[acp] + NADP+ (EC 1.1.1.100; RXN-9514)
   no enzyme is linked to this step in the database
2. a (3R)-3-hydroxybutanoyl-[acp] => H2O + a (2E)-but-2-enoyl-[acp] (EC 4.2.1.59; 4.2.1.58-RXN)
   no enzyme is linked to this step in the database
3. a (2E)-but-2-enoyl-[acp] + NADPH + H+ => a butanoyl-[acp] + NADP+ (EC 1.3.1.39, 1.3.1.10; RXN-9515)
   no enzyme is linked to this step in the database
4. a butanoyl-[acp] + a malonyl-[acp] + H+ => a 3-oxohexanoyl-[acp] + CO2 + a soluble [acyl-carrier protein] (EC 2.3.1.179, 2.3.1.41; RXN-9516)
   no enzyme is linked to this step in the database
5. a 3-oxohexanoyl-[acp] + NADPH + H+ => a (3R)-3-hydroxyhexanoyl-[acp] + NADP+ (EC 1.1.1.100; RXN-9518)
   no enzyme is linked to this step in the database
6. a (3R)-3-hydroxyhexanoyl-[acp] => a (2E)-hex-2-enoyl-[acp] + H2O (EC 4.2.1.59; RXN-9520)
   no enzyme is linked to this step in the database
7. a (2E)-hex-2-enoyl-[acp] + NADPH + H+ => a hexanoyl-[acp] + NADP+ (EC 1.3.1.39, 1.3.1.10; RXN-9521)
   no enzyme is linked to this step in the database
8. a hexanoyl-[acp] + a malonyl-[acp] + H+ => a 3-oxooctanoyl-[acp] + CO2 + a soluble [acyl-carrier protein] (EC 2.3.1.179, 2.3.1.41; RXN-9523)
   no enzyme is linked to this step in the database
9. a 3-oxooctanoyl-[acp] + NADPH + H+ => a (3R)-3-hydroxyoctanoyl-[acp] + NADP+ (EC 1.1.1.100; RXN-9524)
   no enzyme is linked to this step in the database
10. a (3R)-3-hydroxyoctanoyl-[acp] => a (2E)-oct-2-enoyl-[acp] + H2O (EC 4.2.1.59; 4.2.1.59-RXN)
   no enzyme is linked to this step in the database
11. a (2E)-oct-2-enoyl-[acp] + NADPH + H+ => an octanoyl-[acp] + NADP+ (EC 1.3.1.39, 1.3.1.10; RXN-9526)
   no enzyme is linked to this step in the database
12. an octanoyl-[acp] + a malonyl-[acp] + H+ => a 3-oxodecanoyl-[acp] + CO2 + a soluble [acyl-carrier protein] (EC 2.3.1.179, 2.3.1.41; RXN-9527)
   no enzyme is linked to this step in the database
13. a 3-oxodecanoyl-[acp] + NADPH + H+ => a (3R)-3-hydroxydecanoyl-[acp] + NADP+ (EC 1.1.1.100; RXN-9528)
   no enzyme is linked to this step in the database
14. a (3R)-3-hydroxydecanoyl-[acp] => a (2E)-dec-2-enoyl-[acp] + H2O (EC 4.2.1.59; RXN-9655)
   no enzyme is linked to this step in the database
15. a (2E)-dec-2-enoyl-[acp] + NADPH + H+ => a decanoyl-[acp] + NADP+ (EC 1.3.1.104, 1.3.1.10, 1.3.1.39; RXN-9530)
   no enzyme is linked to this step in the database
16. a decanoyl-[acp] + a malonyl-[acp] + H+ => a 3-oxododecanoyl-[acp] + CO2 + a soluble [acyl-carrier protein] (EC 2.3.1.179, 2.3.1.41; RXN-9531)
   no enzyme is linked to this step in the database
17. a 3-oxododecanoyl-[acp] + NADPH + H+ => a (3R)-3-hydroxydodecanoyl-[acp] + NADP+ (EC 1.1.1.100; RXN-9532)
   no enzyme is linked to this step in the database
18. a (3R)-3-hydroxydodecanoyl-[acp] => a (2E)-dodec-2-enoyl-[acp] + H2O (EC 4.2.1.59; RXN-9533)
   no enzyme is linked to this step in the database
19. a (2E)-dodec-2-enoyl-[acp] + NADPH + H+ => a dodecanoyl-[acp] + NADP+ (EC 1.3.1.104, 1.3.1.10, 1.3.1.39; RXN-9534)
   no enzyme is linked to this step in the database
20. a dodecanoyl-[acp] + a malonyl-[acp] + H+ => a 3-oxotetradecanoyl-[acp] + CO2 + a soluble [acyl-carrier protein] (EC 2.3.1.41, 2.3.1.179; RXN-9535)
   no enzyme is linked to this step in the database
21. a 3-oxotetradecanoyl-[acp] + NADPH + H+ => a (3R)-3-hydroxytetradecanoyl-[acp] + NADP+ (EC 1.1.1.100; RXN-9536)
   no enzyme is linked to this step in the database
22. a (3R)-3-hydroxytetradecanoyl-[acp] => a (2E)-tetradec-2-enoyl-[acp] + H2O (EC 4.2.1.59; RXN-9537)
   no enzyme is linked to this step in the database
23. a (2E)-tetradec-2-enoyl-[acp] + NADPH + H+ => a myristoyl-[acp] + NADP+ (EC 1.3.1.104, 1.3.1.10, 1.3.1.39; RXN-9538)
   no enzyme is linked to this step in the database
24. a myristoyl-[acp] + a malonyl-[acp] + H+ => a 3-oxohexadecanoyl-[acp] + CO2 + a soluble [acyl-carrier protein] (EC 2.3.1.179, 2.3.1.41; RXN-9539)
   no enzyme is linked to this step in the database
25. a 3-oxohexadecanoyl-[acp] + NADPH + H+ => a (3R)-3-hydroxyhexadecanoyl-[acp] + NADP+ (EC 1.1.1.100; RXN-9540)
   no enzyme is linked to this step in the database
26. a (3R)-3-hydroxyhexadecanoyl-[acp] => H2O + a (2E)-hexadec-2-enoyl-[acp] (EC 4.2.1.59; 4.2.1.61-RXN)
   no enzyme is linked to this step in the database
27. a (2E)-hexadec-2-enoyl-[acp] + NADPH + H+ => a palmitoyl-[acp] + NADP+ (EC 1.3.1.104, 1.3.1.10, 1.3.1.39; RXN-9542)
   no enzyme is linked to this step in the database
28. a palmitoyl-[acp] + H2O => palmitate + a soluble [acyl-carrier protein] + H+ (EC 3.1.2.14; RXN-9549)
   no enzyme is linked to this step in the database
29. palmitate + coenzyme A + ATP => palmitoyl-CoA + diphosphate + AMP (EC 6.2.1.3; RXN-9623)
   enzyme: palmitate-CoA ligase, encoded by Zosma1898g00010, Zosma05g06550, Zosma05g11690, Zosma05g13820, Zosma05g29020, Zosma02g25920, Zosma05g00010, Zosma1171g00030

Genes (8): Zosma1898g00010, Zosma05g06550, Zosma05g11690, Zosma05g13820, Zosma05g29020, Zosma02g25920, Zosma05g00010, Zosma1171g00030

Identifier: PWY-8279
Pathway class: Palmitate Biosynthesis
Linked pathways: an acetoacetyl-[acp] -> fatty acid biosynthesis initiation I
Evidence in the reference record: computational
